KBase model GCF_000219585.1: Pyruvate metabolism
Organism: Nitrosomonas sp. Is79A3
5 reactions and 6 genes.
The model file names no subsystems; reactions are grouped by the subsystem or pathway that their identifiers have in BiGG, VMH, KEGG or MetaCyc, so a group may be only a fragment of its pathway.

- Phosphate + Oxaloacetate + H+ <=> H2O + CO2 + Phosphoenolpyruvate in the cytosol. phosphate:oxaloacetate carboxy-lyase (adding phosphate;phosphoenolpyruvate-forming) (EC 4.1.1.31), encoded by NIT79A3_RS00625 and NIT79A3_RS01545. KEGG R00345.
- NAD + L-Malate => NADH + CO2 + Pyruvate in the cytosol. (S)-malate:NAD+ oxidoreductase (decarboxylating) (EC 1.1.1.38, 1.1.1.39), encoded by NIT79A3_RS10020. KEGG R00214.
- H2O + ATP + Pyruvate => Phosphate + AMP + Phosphoenolpyruvate + 3 H+ in the cytosol. ATP:pyruvate,water phosphotransferase (EC 2.7.9.2), encoded by NIT79A3_RS15970. KEGG R00199.
- H2O + (R)-S-Lactoylglutathione => GSH + H+ + D-Lactate in the cytosol. (R)-S-Lactoylglutathione hydrolase (EC 3.1.2.6), encoded by NIT79A3_RS08035. KEGG R01736.
- (R)-S-Lactoylglutathione <=> GSH + 2-Oxopropanal in the cytosol. (R)-S-Lactoylglutathione methylglyoxal-lyase (isomerizing) (EC 4.4.1.5), encoded by NIT79A3_RS08380. KEGG R02530.

Genes: NIT79A3_RS15970, NIT79A3_RS00625, NIT79A3_RS01545, NIT79A3_RS10020, NIT79A3_RS08035, NIT79A3_RS08380